Lipoate biosynthesis in Paradevosia shaoguanensis J5-3

Genome GCF_016801025.1 (Alphaproteobacteria); 2 of 3 orthologous groups present.

- LipA, Lipoate synthase (COG0320; EC 2.8.1.8): JNE37_RS19250 (WP_035093880.1, 317 aa)
  [[Fe-S] cluster scaffold protein carrying a second [4Fe-4S](2+) cluster] + N(6)-octanoyl-L-lysyl-[protein] + 2 oxidized [2Fe-2S]-[ferredoxin] + 2 S-adenosyl-L-methionine + 4 H(+) = [[Fe-S] cluster scaffold protein] + N(6)-[(R)-dihydrolipoyl]-L-lysyl-[protein] + 4 Fe(3+) + 2 hydrogen sulfide + 2 5'-deoxyadenosine + 2 L-methionine + 2 reduced [2Fe-2S]-[ferredoxin]
- LipB, Lipoate-protein ligase B (COG0321; EC 2.3.1.181): JNE37_RS17370 (WP_203063998.1, 248 aa)
  octanoyl-[ACP] + L-lysyl-[protein] = N(6)-octanoyl-L-lysyl-[protein] + holo-[ACP] + H(+)
Not found in this genome: LplA (COG0095)
